S-adenosyl-L-methionine biosynthesis in Fusarium circinatum

Class: Amino-acid biosynthesis. Proteins placed by automatic annotation (unreviewed entries).

Sub-pathway: S-adenosyl-L-methionine from L-methionine
Step 1 of 1: methionine adenosyltransferase (EC 2.5.1.6). Genes: FCIRC_11266 (A0A8H5WME1)
  L-methionine + ATP + H2O = S-adenosyl-L-methionine + phosphate + diphosphate [RHEA:21080]

Not placed at a step:
Other members. Genes: FCIRC_5555 (A0A8H5U599)
